Organism: Torulaspora delbrueckii. Proteins placed by automatic annotation (unreviewed entries).

Sub-pathway: L-arginine from L-ornithine and carbamoyl phosphate
Step 3 of 3: argininosuccinate lyase (EC 4.3.2.1). Genes: TDEL0D02220 (TDEL_0D02220, G8ZT62)
  2-(N(omega)-L-arginino)succinate = fumarate + L-arginine [RHEA:24020]

Sub-pathway: N(2)-acetyl-L-ornithine from L-glutamate
Step 1 of 4: amino-acid N-acetyltransferase (EC 2.3.1.1). Genes: TDEL0D01680 (TDEL_0D01680, G8ZT08)
  L-glutamate + acetyl-CoA = N-acetyl-L-glutamate + CoA + H(+) [RHEA:24292]
Step 1 of 4: amino-acid N-acetyltransferase (EC 2.3.1.1); glutamate N-acetyltransferase (EC 2.3.1.35). Genes: TDEL0B07210 (TDEL_0B07210, G8ZQF6)
  L-glutamate + acetyl-CoA = N-acetyl-L-glutamate + CoA + H(+) [RHEA:24292]
  N(2)-acetyl-L-ornithine + L-glutamate = N-acetyl-L-glutamate + L-ornithine [RHEA:15349]

Not placed at a step:
Other members. Genes: TDEL0A00360 (TDEL_0A00360, G8ZL74), TDEL0D04530 (TDEL_0D04530, G8ZTU3), TDEL0H01930 (TDEL_0H01930, G8ZZK8)

Pathway: L-arginine biosynthesis (amino-acid biosynthesis) in Torulaspora delbrueckii.
